MapMan bin: Carbohydrate metabolism > nucleotide sugar biosynthesis > UDP-D-xylose biosynthesis > UDP-D-glucuronic acid decarboxylase
Species: Miscanthus sinensis
Database: MapMan bin assignment (PLAZA 5.0)
Identifier: 3.13.5.1
Parent bin: Carbohydrate metabolism > nucleotide sugar biosynthesis > UDP-D-xylose biosynthesis

Genes assigned to this bin (11):
Misin06G315900 Misin01G398500 Misin01G395000 Misin16G125400 Misin02G337800 Misin02G384900 Misin05G344800 Misin17G100900 Misin05G143300 Misin02G407800 Misin01G357900
